A KEGG organism pathway
Organism: Maylandia zebra (zebra mbuna) (Eukaryotes > Animals > Fishes > other Teleostei)
Projected from a reference pathway through KEGG orthologs, so not all of it need apply to this organism.

Interactions and regulation (reference wiring, genes placed by orthology):
- znf143b binds hcfc1b/hcfc1a.
- znf143b is linked to thap11 (relation type not given).
- hcfc1b/hcfc1a induces expression of mmachc.
- mmab activates Cob(II)alamin by binding.
- Cobamide coenzyme activates mmut.
- Cobamide coenzyme binds mmaa.
- mmaa binds mmut.
- tcn2 binds Cyanocobalamin/Methylcobalamin/Cobamide coenzyme.
- tcn2 dissociates from Cyanocobalamin/Methylcobalamin/Cobamide coenzyme.
- Hydroxocobalamin/Cyanocobalamin/Methylcobalamin activates mmachc by binding.
- Cob(II)alamin binds mmadhca/mmadhcb.
- Cob(II)alamin activates mmadhca/mmadhcb by binding.
- mmadhca/mmadhcb changes state to Cob(II)alamin.
- [Methionine synthase]-cob(II)alamin activates mtrr by binding.

Genes:
- mtr (101471939): methionine synthase isoform X1 [K00548; EC 2.1.1.13]
- mtrr (101481719): methionine synthase reductase isoform X1 [K00597; EC 1.16.1.8]
- mmab (101479394): cob(I)yrinic acid a,c-diamide adenosyltransferase, mitochondrial [K00798; EC 2.5.1.17]
- mmut (101474630): methylmalonyl-CoA mutase, mitochondrial [K01847; EC 5.4.99.2]
- abcd4 (101485127): ATP-binding cassette sub-family D member 4 isoform X1 [K05678; EC 7.6.2.8]
- mmaa (101470301): GTPase [K07588; EC 3.6.5.-]
- prdx2 (101477314): peroxiredoxin-2 [K13279; EC 1.11.1.24]
- prdx1 (101480156): peroxiredoxin-1 [K13279; EC 1.11.1.24]
- lmbrd1 (101481761): LMBR1 domain-containing protein 1 [K14617]
- mmachc (101475866): methylmalonic aciduria and homocystinuria type C protein [K14618; EC 1.16.1.6, 2.5.1.151]
- tcn2 (101474369): transcobalamin-2 [K14619]
- hcfc1b (101464951): host cell factor 1b [K14966]
- hcfc1a (101486868): host cell factor 1a isoform X1 [K14966]
- znf143b (101474532): zinc finger protein 143 [K20828]
- thap11 (101482963): THAP domain-containing protein 11 [K23211]
- mmadhca (101477099): cobalamin trafficking protein CblD [K26006]
- mmadhcb (101480182): cobalamin trafficking protein CblD [K26006]

Name of this pathway: Cobalamin transport and metabolism - Maylandia zebra (zebra mbuna)
KEGG pathway mze04980
Class: Organismal Systems > Digestive system
